Valine, leucine and isoleucine degradation - Streptomyces phaeolivaceus
KEGG pathway sphv00280
Organism: Streptomyces phaeolivaceus (Prokaryotes > Bacteria > Actinomycetota > Streptomyces)
Derived from the reference map by orthology, which does not show that the pathway is active here.
Class: Metabolism > Amino acid metabolism

Propanoyl-CoA metabolism, propanoyl-CoA => succinyl-CoA (module M00741, complete in this genome)
(1) Propanoyl-CoA => (S)-Methylmalonyl-CoA. ATP + Propanoyl-CoA + HCO3- <=> ADP + Orthophosphate + (S)-Methylmalonyl-CoA (R01859, EC 6.4.1.3). Catalysed by acetyl-CoA/propionyl-CoA/long-chain acyl-CoA carboxylase, biotin carboxylase, biotin carboxyl carrier protein: F9278_31800; propionyl-CoA/long-chain acyl-CoA carboxylase carboxyl transferase subunit: F9278_31820; acyl-CoA carboxylase epsilon subunit: F9278_31815.
(2) (S)-Methylmalonyl-CoA <=> (R)-Methylmalonyl-CoA. (R)-Methylmalonyl-CoA <=> (S)-Methylmalonyl-CoA (R02765, EC 5.1.99.1). Catalysed by methylmalonyl-CoA/ethylmalonyl-CoA epimerase: mce (F9278_34005).
(3) (R)-Methylmalonyl-CoA <=> Succinyl-CoA (R00833, EC 5.4.99.2). Catalysed by methylmalonyl-CoA mutase: scpA (F9278_37305), F9278_37310; methylmalonyl-CoA mutase, N-terminal domain: F9278_31570.

Leucine degradation, leucine => acetoacetate + acetyl-CoA (module M00036, partly present)
(1) L-Leucine <=> 4-Methyl-2-oxopentanoate. L-Leucine + 2-Oxoglutarate <=> 4-Methyl-2-oxopentanoate + L-Glutamate (R01090, EC 2.6.1.42). Catalysed by branched-chain amino acid aminotransferase: F9278_07220, F9278_34645, F9278_35010.
(2) 4-Methyl-2-oxopentanoate + Enzyme N6-(lipoyl)lysine => [Dihydrolipoyllysine-residue (2-methylpropanoyl)transferase] S-(3-methylbutanoyl)dihydrolipoyllysine. 4-Methyl-2-oxopentanoate + Thiamin diphosphate <=> 3-Methyl-1-hydroxybutyl-ThPP + CO2 (R07601, EC 1.2.4.4). Catalysed by 2-oxoisovalerate dehydrogenase E1 component subunit alpha: pdhA (F9278_24045), pdhA (F9278_24115), F9278_41075; 2-oxoisovalerate dehydrogenase E1 component subunit beta: F9278_24040, F9278_24110. Then: 3-Methyl-1-hydroxybutyl-ThPP + Enzyme N6-(lipoyl)lysine <=> [Dihydrolipoyllysine-residue (2-methylpropanoyl)transferase] S-(3-methylbutanoyl)dihydrolipoyllysine + Thiamin diphosphate (R07602, EC 1.2.4.4). Catalysed by 2-oxoisovalerate dehydrogenase E1 component subunit alpha: pdhA, F9278_41075; 2-oxoisovalerate dehydrogenase E1 component subunit beta: F9278_24040, F9278_24110.
(3) [Dihydrolipoyllysine-residue (2-methylpropanoyl)transferase] S-(3-methylbutanoyl)dihydrolipoyllysine => 3-Methylbutanoyl-CoA + Enzyme N6-(dihydrolipoyl)lysine. 3-Methylbutanoyl-CoA + Enzyme N6-(dihydrolipoyl)lysine <=> CoA + [Dihydrolipoyllysine-residue (2-methylpropanoyl)transferase] S-(3-methylbutanoyl)dihydrolipoyllysine (R04097, EC 2.3.1.168). Catalysed by 2-oxoisovalerate dehydrogenase E2 component (dihydrolipoyl transacylase): F9278_24035, F9278_24105.
(4) Enzyme N6-(dihydrolipoyl)lysine => Enzyme N6-(lipoyl)lysine. Enzyme N6-(dihydrolipoyl)lysine + NAD+ <=> Enzyme N6-(lipoyl)lysine + NADH + H+ (R07618, EC 1.8.1.4). Catalysed by dihydrolipoyl dehydrogenase: lpdA (F9278_11270).
(5) From the product of step 3: 3-Methylbutanoyl-CoA => 3-Methylcrotonyl-CoA. 3-Methylbutanoyl-CoA + FAD <=> 3-Methylcrotonyl-CoA + FADH2 (R04095, EC 1.3.8.7). Catalysed by acyl-CoA dehydrogenase: F9278_01445, F9278_01505, F9278_01585, F9278_08185, F9278_42170.
(6) 3-Methylcrotonyl-CoA => 3-Methylglutaconyl-CoA. ATP + 3-Methylcrotonyl-CoA + HCO3- <=> ADP + Orthophosphate + 3-Methylglutaconyl-CoA (R04138, EC 6.4.1.4). Catalysed by 3-methylcrotonyl-CoA carboxylase alpha subunit: F9278_16725; 3-methylcrotonyl-CoA carboxylase beta subunit: F9278_16720.
(7) 3-Methylglutaconyl-CoA <=> (S)-3-Hydroxy-3-methylglutaryl-CoA. Reaction R02085. No gene is listed for this step.
(8) (S)-3-Hydroxy-3-methylglutaryl-CoA => Acetoacetate. (S)-3-Hydroxy-3-methylglutaryl-CoA <=> Acetyl-CoA + Acetoacetate (R01360, EC 4.1.3.4). Catalysed by hydroxymethylglutaryl-CoA lyase: F9278_16730.

Further reactions
* 3-Methyl-2-oxobutanoic acid + Thiamin diphosphate => 2-Methyl-1-hydroxypropyl-ThPP. 3-Methyl-2-oxobutanoic acid + Thiamin diphosphate <=> 2-Methyl-1-hydroxypropyl-ThPP + CO2 (R07599, EC 1.2.4.4). Catalysed by 2-oxoisovalerate dehydrogenase E1 component subunit alpha: pdhA, F9278_41075; 2-oxoisovalerate dehydrogenase E1 component subunit beta: F9278_24040, F9278_24110.
* 2-Methyl-1-hydroxypropyl-ThPP + Enzyme N6-(lipoyl)lysine <=> [Dihydrolipoyllysine-residue (2-methylpropanoyl)transferase] S-(2-methylpropanoyl)dihydrolipoyllysine + Thiamin diphosphate (R07600, EC 1.2.4.4). Catalysed by 2-oxoisovalerate dehydrogenase E1 component subunit alpha: pdhA, F9278_41075; 2-oxoisovalerate dehydrogenase E1 component subunit beta: F9278_24040, F9278_24110.
* (S)-3-Methyl-2-oxopentanoic acid + Thiamin diphosphate => 2-Methyl-1-hydroxybutyl-ThPP. (S)-3-Methyl-2-oxopentanoic acid + Thiamin diphosphate <=> 2-Methyl-1-hydroxybutyl-ThPP + CO2 (R07603, EC 1.2.4.4). Catalysed by 2-oxoisovalerate dehydrogenase E1 component subunit alpha: pdhA, F9278_41075; 2-oxoisovalerate dehydrogenase E1 component subunit beta: F9278_24040, F9278_24110.
* Enzyme N6-(lipoyl)lysine + 2-Methyl-1-hydroxybutyl-ThPP => [Dihydrolipoyllysine-residue (2-methylpropanoyl)transferase] S-(2-methylbutanoyl)dihydrolipoyllysine + Thiamin diphosphate. 2-Methyl-1-hydroxybutyl-ThPP + Enzyme N6-(lipoyl)lysine <=> [Dihydrolipoyllysine-residue (2-methylpropanoyl)transferase] S-(2-methylbutanoyl)dihydrolipoyllysine + Thiamin diphosphate (R07604, EC 1.2.4.4). Catalysed by 2-oxoisovalerate dehydrogenase E1 component subunit alpha: pdhA, F9278_41075; 2-oxoisovalerate dehydrogenase E1 component subunit beta: F9278_24040, F9278_24110.
* [Dihydrolipoyllysine-residue (2-methylpropanoyl)transferase] S-(2-methylbutanoyl)dihydrolipoyllysine => (S)-2-Methylbutanoyl-CoA + Enzyme N6-(dihydrolipoyl)lysine. (S)-2-Methylbutanoyl-CoA + Enzyme N6-(dihydrolipoyl)lysine <=> CoA + [Dihydrolipoyllysine-residue (2-methylpropanoyl)transferase] S-(2-methylbutanoyl)dihydrolipoyllysine (R03174, EC 2.3.1.168). Catalysed by 2-oxoisovalerate dehydrogenase E2 component (dihydrolipoyl transacylase): F9278_24035, F9278_24105.
* (S)-2-Methylbutanoyl-CoA => 2-Methylbut-2-enoyl-CoA. (S)-2-Methylbutanoyl-CoA + Acceptor <=> 2-Methylbut-2-enoyl-CoA + Reduced acceptor (R03172, EC 1.3.8.5, 1.3.8.7). Catalysed by acyl-CoA dehydrogenase: F9278_01445, F9278_01505, F9278_01585, F9278_08185, F9278_42170; short-chain 2-methylacyl-CoA dehydrogenase: F9278_16735.
* 2-Methylbut-2-enoyl-CoA => (2S,3S)-3-Hydroxy-2-methylbutanoyl-CoA. (2S,3S)-3-Hydroxy-2-methylbutanoyl-CoA <=> 2-Methylbut-2-enoyl-CoA + H2O (R04204, EC 4.2.1.17). Catalysed by enoyl-CoA hydratase: F9278_34320; 3-hydroxyacyl-CoA dehydrogenase / enoyl-CoA hydratase / 3-hydroxybutyryl-CoA epimerase: F9278_40615.
* (2S,3S)-3-Hydroxy-2-methylbutanoyl-CoA <=> 2-Methylacetoacetyl-CoA. (2S,3S)-3-Hydroxy-2-methylbutanoyl-CoA + NAD+ <=> 2-Methylacetoacetyl-CoA + NADH + H+ (R04203, EC 1.1.1.35). Catalysed by 3-hydroxyacyl-CoA dehydrogenase / enoyl-CoA hydratase / 3-hydroxybutyryl-CoA epimerase: F9278_40615.
* 2-Methylacetoacetyl-CoA => Propanoyl-CoA + Acetyl-CoA. Propanoyl-CoA + Acetyl-CoA <=> CoA + 2-Methylacetoacetyl-CoA (R00927, EC 2.3.1.16). Catalysed by acetyl-CoA acyltransferase: F9278_06095, F9278_10370, F9278_12305, F9278_37610.
* Acetyl-CoA <=> Acetoacetyl-CoA. 2 Acetyl-CoA <=> CoA + Acetoacetyl-CoA (R00238, EC 2.3.1.16, 2.3.1.9). Catalysed by acetyl-CoA C-acetyltransferase: F9278_10370, F9278_12305, F9278_02255, F9278_18900, F9278_34010, F9278_40610, F9278_41840; acetyl-CoA acyltransferase: F9278_06095, F9278_10370, F9278_12305, F9278_37610.
* [Dihydrolipoyllysine-residue (2-methylpropanoyl)transferase] S-(2-methylpropanoyl)dihydrolipoyllysine => 2-Methylpropanoyl-CoA + Enzyme N6-(dihydrolipoyl)lysine. 2-Methylpropanoyl-CoA + Enzyme N6-(dihydrolipoyl)lysine <=> CoA + [Dihydrolipoyllysine-residue (2-methylpropanoyl)transferase] S-(2-methylpropanoyl)dihydrolipoyllysine (R02662, EC 2.3.1.168). Catalysed by 2-oxoisovalerate dehydrogenase E2 component (dihydrolipoyl transacylase): F9278_24035, F9278_24105.
* 2-Methylpropanoyl-CoA => 2-Methylprop-2-enoyl-CoA. 2-Methylpropanoyl-CoA + Acceptor <=> 2-Methylprop-2-enoyl-CoA + Reduced acceptor (R02661, EC 1.3.8.5, 1.3.8.7). Catalysed by acyl-CoA dehydrogenase: F9278_01445, F9278_01505, F9278_01585, F9278_08185, F9278_42170; short-chain 2-methylacyl-CoA dehydrogenase: F9278_16735.
* 2-Methylprop-2-enoyl-CoA => (S)-3-Hydroxyisobutyryl-CoA. 2-Methylprop-2-enoyl-CoA + H2O <=> (S)-3-Hydroxyisobutyryl-CoA (R04224, EC 4.2.1.17). Catalysed by enoyl-CoA hydratase: F9278_34320; 3-hydroxyacyl-CoA dehydrogenase / enoyl-CoA hydratase / 3-hydroxybutyryl-CoA epimerase: F9278_40615.
* (S)-Methylmalonate semialdehyde => Methylmalonate. (S)-Methylmalonate semialdehyde + NAD+ + H2O <=> Methylmalonate + NADH + H+ (R03869, EC 1.2.1.3). Catalysed by aldehyde dehydrogenase (NAD+): F9278_08280, F9278_12220, F9278_28975, F9278_31750.
* Methylmalonate => (R)-Methylmalonyl-CoA. Methylmalonate + CoA + ATP <=> (R)-Methylmalonyl-CoA + AMP + Diphosphate (R03383, EC 6.2.1.-). Catalysed by malonyl-CoA/methylmalonyl-CoA synthetase: F9278_13110.
* 3-Methylcrotonyl-CoA <=> 3-Hydroxyisovaleryl-CoA. 3-Hydroxyisovaleryl-CoA <=> 3-Methylcrotonyl-CoA + H2O (R04137, EC 4.2.1.17). Catalysed by enoyl-CoA hydratase: F9278_34320; 3-hydroxyacyl-CoA dehydrogenase / enoyl-CoA hydratase / 3-hydroxybutyryl-CoA epimerase: F9278_40615.
* Acetoacetate <=> Acetoacetyl-CoA. Succinyl-CoA + Acetoacetate <=> Succinate + Acetoacetyl-CoA (R00410, EC 2.8.3.5). Catalysed by 3-oxoacid CoA-transferase subunit A: F9278_04240, F9278_40470; 3-oxoacid CoA-transferase subunit B: F9278_04235, F9278_40465.
* Acetoacetate => Acetoacetyl-CoA. ATP + Acetoacetate + CoA <=> AMP + Diphosphate + Acetoacetyl-CoA (R01357, EC 6.2.1.16). Catalysed by acetoacetyl-CoA synthetase: F9278_06415.
* L-Valine <=> 3-Methyl-2-oxobutanoic acid. L-Valine + 2-Oxoglutarate <=> 3-Methyl-2-oxobutanoic acid + L-Glutamate (R01214, EC 2.6.1.42). Catalysed by branched-chain amino acid aminotransferase: F9278_07220, F9278_34645, F9278_35010.
* L-Valine <=> 3-Methyl-2-oxobutanoic acid. L-Valine + H2O + NAD+ <=> 3-Methyl-2-oxobutanoic acid + Ammonia + NADH + H+ (R01434, EC 1.4.1.23). Catalysed by valine dehydrogenase (NAD+): F9278_22730.
* 2-Methyl-3-oxopropanoate => Propanoyl-CoA. 2-Methyl-3-oxopropanoate + CoA + NAD+ <=> Propanoyl-CoA + CO2 + NADH + H+ (R00922, EC 1.2.1.27). Catalysed by malonate-semialdehyde dehydrogenase (acetylating) / methylmalonate-semialdehyde dehydrogenase: F9278_05040, mmsA (F9278_16195).
* L-Isoleucine <=> (S)-3-Methyl-2-oxopentanoic acid. L-Isoleucine + 2-Oxoglutarate <=> (S)-3-Methyl-2-oxopentanoic acid + L-Glutamate (R02199, EC 2.6.1.42). Catalysed by branched-chain amino acid aminotransferase: F9278_07220, F9278_34645, F9278_35010.
* L-3-Aminoisobutanoate <=> (S)-Methylmalonate semialdehyde. L-3-Aminoisobutanoate + 2-Oxoglutarate <=> (S)-Methylmalonate semialdehyde + L-Glutamate (R04188, EC 2.6.1.22). Catalysed by 4-aminobutyrate aminotransferase / (S)-3-amino-2-methylpropionate transaminase / 5-aminovalerate transaminase: gabT (F9278_35695), gabT (F9278_41900).

Compounds on the reference map, across all species
Acetyl-CoA; Thiamin diphosphate; Succinyl-CoA; Propanoyl-CoA; L-Leucine; 3-Methyl-2-oxobutanoic acid; Acetoacetate; L-Valine; 4-Methyl-2-oxopentanoate; Acetoacetyl-CoA; 2-Methyl-3-oxopropanoate; (S)-3-Hydroxy-3-methylglutaryl-CoA; L-Isoleucine; 2-Methylpropanoyl-CoA; (S)-3-Methyl-2-oxopentanoic acid; (S)-Methylmalonyl-CoA; (R)-3-Amino-2-methylpropanoate; (R)-Methylmalonyl-CoA; Methylmalonate; 3-Methylbutanoyl-CoA; 3-Methylcrotonyl-CoA; 3-Methylglutaconyl-CoA; L-3-Aminoisobutanoate; 2-Methylacetoacetyl-CoA; 2-Methylbut-2-enoyl-CoA; 2-Methylprop-2-enoyl-CoA; (2S,3S)-3-Hydroxy-2-methylbutanoyl-CoA; Branched chain fatty acid; 3-Hydroxyisovaleryl-CoA; (S)-3-Hydroxyisobutyryl-CoA; (S)-3-Hydroxyisobutyrate; (S)-Methylmalonate semialdehyde; Enzyme N6-(lipoyl)lysine; Enzyme N6-(dihydrolipoyl)lysine; 3-Methyl-1-hydroxybutyl-ThPP; [Dihydrolipoyllysine-residue (2-methylpropanoyl)transferase] S-(3-methylbutanoyl)dihydrolipoyllysine; 2-Methyl-1-hydroxypropyl-ThPP; [Dihydrolipoyllysine-residue (2-methylpropanoyl)transferase] S-(2-methylpropanoyl)dihydrolipoyllysine; 2-Methyl-1-hydroxybutyl-ThPP; [Dihydrolipoyllysine-residue (2-methylpropanoyl)transferase] S-(2-methylbutanoyl)dihydrolipoyllysine; (S)-2-Methylbutanoyl-CoA; 3-Hydroxyisovalerate

Modules complete in this genome
* Propanoyl-CoA metabolism, propanoyl-CoA => succinyl-CoA (M00741)

Related pathways
* Citrate cycle (TCA cycle); Pyrimidine metabolism; Valine, leucine and isoleucine biosynthesis; Propanoate metabolism; Terpenoid backbone biosynthesis
